A KEGG organism pathway
Organism: Variovorax paradoxus B4 (Prokaryotes > Bacteria > Betaproteobacteria > Variovorax)
The steps and any description are KEGG's general ones. This genome's genes are matched to them by orthology.

[Reaction sequence 1]
1. D-Fructose 6-phosphate => D-Glucosamine 6-phosphate. L-Glutamine + D-Fructose 6-phosphate <=> L-Glutamate + D-Glucosamine 6-phosphate (R00768, EC 2.6.1.16). Catalysed by glutamine---fructose-6-phosphate transaminase (isomerizing): glmS (VAPA_1c10600).
2. D-Glucosamine 6-phosphate <=> alpha-D-Glucosamine 1-phosphate. alpha-D-Glucosamine 1-phosphate <=> D-Glucosamine 6-phosphate (R02060, EC 5.4.2.10). Catalysed by phosphoglucosamine mutase: glmM (VAPA_1c29260).
3. alpha-D-Glucosamine 1-phosphate => N-Acetyl-alpha-D-glucosamine 1-phosphate. Acetyl-CoA + alpha-D-Glucosamine 1-phosphate <=> CoA + N-Acetyl-alpha-D-glucosamine 1-phosphate (R05332, EC 2.3.1.157). Catalysed by bifunctional UDP-N-acetylglucosamine pyrophosphorylase / glucosamine-1-phosphate N-acetyltransferase: glmU (VAPA_1c10580).
4. N-Acetyl-alpha-D-glucosamine 1-phosphate => UDP-N-acetyl-alpha-D-glucosamine. UTP + N-Acetyl-alpha-D-glucosamine 1-phosphate <=> Diphosphate + UDP-N-acetyl-alpha-D-glucosamine (R00416, EC 2.7.7.23). Catalysed by bifunctional UDP-N-acetylglucosamine pyrophosphorylase / glucosamine-1-phosphate N-acetyltransferase: glmU.
5. UDP-N-acetyl-alpha-D-glucosamine => UDP-N-acetyl-3-(1-carboxyvinyl)-D-glucosamine. Phosphoenolpyruvate + UDP-N-acetyl-alpha-D-glucosamine <=> UDP-N-acetyl-3-(1-carboxyvinyl)-D-glucosamine + Orthophosphate (R00660, EC 2.5.1.7). Catalysed by UDP-N-acetylglucosamine 1-carboxyvinyltransferase: murA1 (VAPA_1c12220), murA2 (VAPA_1c33340).
6. UDP-N-acetyl-3-(1-carboxyvinyl)-D-glucosamine => UDP-N-acetylmuramate. UDP-N-acetylmuramate + NAD+ <=> UDP-N-acetyl-3-(1-carboxyvinyl)-D-glucosamine + NADH + H+ (R03191, EC 1.3.1.98). Catalysed by UDP-N-acetylmuramate dehydrogenase: murB (VAPA_1c38980). Alternatively: UDP-N-acetylmuramate + NADP+ <=> UDP-N-acetyl-3-(1-carboxyvinyl)-D-glucosamine + NADPH + H+ (R03192, EC 1.3.1.98). Catalysed by UDP-N-acetylmuramate dehydrogenase: murB.

[Reaction sequence 2]
1. 1,6-Anhydro-N-acetyl-beta-muramate => N-Acetylmuramic acid 6-phosphate. ATP + 1,6-Anhydro-N-acetyl-beta-muramate + H2O <=> ADP + N-Acetylmuramic acid 6-phosphate (R12755, EC 2.7.1.170). Catalysed by anhydro-N-acetylmuramic acid kinase: anmK (VAPA_1c48260).
2. N-Acetylmuramic acid 6-phosphate => N-Acetylmuramate. N-Acetylmuramic acid 6-phosphate + H2O <=> N-Acetylmuramate + Orthophosphate (R11785, EC 3.1.3.105). Catalysed by N-acetyl-D-muramate 6-phosphate phosphatase: VAPA_1c17180.
3. N-Acetylmuramate => N-Acetylmuramic acid alpha-1-phosphate. N-Acetylmuramate + ATP <=> N-Acetylmuramic acid alpha-1-phosphate + ADP (R11024, EC 2.7.1.221). Catalysed by N-acetylmuramate 1-kinase: VAPA_1c54870.
4. N-Acetylmuramic acid alpha-1-phosphate => UDP-N-acetylmuramate. N-Acetylmuramic acid alpha-1-phosphate + UTP <=> UDP-N-acetylmuramate + Diphosphate (R11025, EC 2.7.7.99). Catalysed by N-acetyl-alpha-D-muramate 1-phosphate uridylyltransferase: VAPA_1c54710.

[Reaction sequence 3]
1. alpha-D-Glucose => alpha-D-Glucose 6-phosphate. ATP + alpha-D-Glucose <=> ADP + alpha-D-Glucose 6-phosphate (R01786, EC 2.7.1.2). Catalysed by glucokinase: VAPA_1c10360.
2. alpha-D-Glucose 6-phosphate <=> D-Glucose 1-phosphate. D-Glucose 1-phosphate <=> alpha-D-Glucose 6-phosphate (R00959, EC 5.4.2.2). Catalysed by phosphoglucomutase: VAPA_1c26100.
3. D-Glucose 1-phosphate <=> UDP-glucose. UTP + D-Glucose 1-phosphate <=> Diphosphate + UDP-glucose (R00289, EC 2.7.7.9). Catalysed by UTP--glucose-1-phosphate uridylyltransferase: galU (VAPA_1c13720).

[Reaction sequence 4]
1. D-Fructose 6-phosphate <=> D-Mannose 6-phosphate. D-Mannose 6-phosphate <=> D-Fructose 6-phosphate (R00772, EC 5.3.1.8). Catalysed by mannose-1-phosphate guanylyltransferase / mannose-6-phosphate isomerase: VAPA_1c08280, VAPA_1c32990.
2. D-Mannose 6-phosphate <=> D-Mannose 1-phosphate (R01818, EC 5.4.2.8). Catalysed by phosphomannomutase: VAPA_1c38500.
3. D-Mannose 1-phosphate <=> GDP-mannose. GTP + D-Mannose 1-phosphate <=> Diphosphate + GDP-mannose (R00885, EC 2.7.7.13). Catalysed by mannose-1-phosphate guanylyltransferase / mannose-6-phosphate isomerase: VAPA_1c08280, VAPA_1c32990.

[Further reactions]
  UDP-glucose <=> UDP-alpha-D-galactose (R00291, EC 5.1.3.2). Catalysed by UDP-glucose 4-epimerase: galE (VAPA_1c08380).
  N-Acetyl-D-glucosamine => N-Acetyl-alpha-D-glucosamine 1-phosphate. N-Acetyl-D-glucosamine + ATP <=> N-Acetyl-alpha-D-glucosamine 1-phosphate + ADP (R08968, EC 2.7.1.162, 2.7.1.-). Catalysed by N-acetylmuramate 1-kinase: VAPA_1c54870.
  Chitobiose => N-Acetyl-D-glucosamine. Chitobiose + H2O <=> 2 N-Acetyl-D-glucosamine (R00022, EC 3.2.1.52). Catalysed by beta-N-acetylhexosaminidase: nagZ (VAPA_1c15000).
  alpha-D-Glucose 6-phosphate <=> beta-D-Fructose 6-phosphate (R02740, EC 5.3.1.9). Catalysed by glucose-6-phosphate isomerase: pgi (VAPA_1c11590).
  alpha-D-Glucose 6-phosphate <=> D-Fructose 6-phosphate (R13199, EC 5.3.1.9). Catalysed by glucose-6-phosphate isomerase: pgi.
  D-Glucose 1-phosphate <=> ADP-glucose. ATP + D-Glucose 1-phosphate <=> Diphosphate + ADP-glucose (R00948, EC 2.7.7.27). Catalysed by glucose-1-phosphate adenylyltransferase: glgC (VAPA_1c04930).
  D-Glucose 1-phosphate => dTDP-glucose. dTTP + D-Glucose 1-phosphate <=> Diphosphate + dTDP-glucose (R02328, EC 2.7.7.24). Catalysed by glucose-1-phosphate thymidylyltransferase: rmlA (VAPA_1c08160), rmlA (VAPA_2c00700).
  D-Mannose => D-Mannose 6-phosphate. Protein N(pi)-phospho-L-histidine + D-Mannose <=> Protein histidine + D-Mannose 6-phosphate (R02630, EC 2.7.1.191). Catalysed by mannose PTS system EIIA component: VAPA_1c50800.
  D-Fructose => D-Fructose 6-phosphate. ATP + D-Fructose <=> ADP + D-Fructose 6-phosphate (R00760, EC 2.7.1.4). Catalysed by fructokinase: VAPA_1c11710.

This pathway is Amino sugar and nucleotide sugar metabolism - Variovorax paradoxus B4.
KEGG pathway vpd00520
Class: Metabolism > Glycan biosynthesis and metabolism

[Modules complete in this genome]
  UDP-Glc biosynthesis, Glc => UDP-Glc (M00549)
  UDP-GlcNAc biosynthesis, prokaryotes, Fru-6P => UDP-GlcNAc (M00909)
  UDP-MurNAc biosynthesis, Fru-6P => UDP-MurNAc (M00995)
  UDP-MurNAc biosynthesis, anhMurNAc => UDP-MurNAc (M00996)
  GDP-Man biosynthesis, Fru-6P => GDP-Man (M01000)
